Pathway: beta-Alanine metabolism - Flaviflexus salsibiostraticola
KEGG pathway fsl00410
Organism: Flaviflexus salsibiostraticola (Prokaryotes > Bacteria > Actinomycetota > Flaviflexus)
Projected from a reference pathway through KEGG orthologs, so not all of it need apply to this organism.
Class: Metabolism > Metabolism of other amino acids

Reactions
* Propanoyl-CoA <=> Propenoyl-CoA. Propanoyl-CoA + Oxygen <=> Propenoyl-CoA + Hydrogen peroxide (R12356, EC 1.3.3.6). Catalysed by acyl-CoA oxidase: EJO69_08545.
* 3-Oxopropanoate => Acetyl-CoA. 3-Oxopropanoate + CoA + NAD+ <=> Acetyl-CoA + CO2 + NADH + H+ (R00705, EC 1.2.1.18, 1.2.1.27). Catalysed by malonate-semialdehyde dehydrogenase (acetylating) / methylmalonate-semialdehyde dehydrogenase: EJO69_03475.
* 3-Oxopropanoate => Acetyl-CoA. 3-Oxopropanoate + CoA + NADP+ <=> Acetyl-CoA + CO2 + NADPH + H+ (R00706, EC 1.2.1.18). Catalysed by malonate-semialdehyde dehydrogenase (acetylating) / methylmalonate-semialdehyde dehydrogenase: EJO69_03475.
* beta-Alanine => Pantothenate. ATP + (R)-Pantoate + beta-Alanine <=> AMP + Diphosphate + Pantothenate (R02473, EC 6.3.2.1). Catalysed by pantoate--beta-alanine ligase: EJO69_06680.
* L-Aspartate => beta-Alanine. L-Aspartate <=> beta-Alanine + CO2 (R00489, EC 4.1.1.11). Catalysed by aspartate 1-decarboxylase: EJO69_06675.

Compounds on the reference map, across all species
Acetyl-CoA; L-Aspartate; Malonyl-CoA; beta-Alanine; Propanoyl-CoA; Uracil; L-Histidine; 3-Oxopropanoate; Spermidine; 4-Aminobutanoate; Malonate; Carnosine; 5,6-Dihydrouracil; 4-Aminobutyraldehyde; Spermine; Propynoate; Pantothenate; Propenoyl-CoA; 1,3-Diaminopropane; 3-Hydroxypropanoate; N-Acetyl-beta-alanine; beta-Alanyl-N(pi)-methyl-L-histidine; beta-Alanyl-CoA; 3-Ureidopropionate; D-4'-Phosphopantothenate; Quinolinate; beta-Alanyl-L-arginine; beta-Alanyl-L-lysine; 3-Aminopropanal; 3-Hydroxypropionyl-CoA; beta-Nitropropanoate; 3-Aminopropiononitrile

Related pathways
* Fatty acid biosynthesis; Pyrimidine metabolism; Alanine, aspartate and glutamate metabolism; Arginine and proline metabolism; Cyanoamino acid metabolism; Propanoate metabolism; Pantothenate and CoA biosynthesis
